Organism: Streptomyces spongiae. Proteins placed by automatic annotation (unreviewed entries).

Sub-pathway: sirohydrochlorin from precorrin-2
Step 1 of 1: precorrin-2 dehydrogenase (EC 1.3.1.76). Genes: cobA (FNH08_44750, A0A5N8XXB3)
  precorrin-2 + NAD(+) = sirohydrochlorin + NADH + 2 H(+) [RHEA:15613]

Pathway: siroheme biosynthesis (porphyrin-containing compound metabolism) in Streptomyces spongiae.
